[NiFe] hydrogenase maturation in Streptomyces seoulensis

Class: Protein modification. Proteins placed by automatic annotation (unreviewed entries).

Member. Genes: hypF (D0Z67_28650, A0A4P6U197)
  C-terminal L-cysteinyl-[HypE protein] + carbamoyl phosphate + ATP + H2O = C-terminal S-carboxamide-L-cysteinyl-[HypE protein] + AMP + phosphate + diphosphate + H(+) [RHEA:55636]
